D-alanine biosynthesis in Paracoccus aminovorans

Class: Amino-acid biosynthesis. Proteins placed by automatic annotation (unreviewed entries).

Sub-pathway: D-alanine from L-alanine
Step 1 of 1: alanine racemase (EC 5.1.1.1). Genes: SAMN04488021_103122 (A0A1I2YAH7)
  L-alanine = D-alanine [RHEA:20249]
